Ubiquinone biosynthesis in Microchloropsis gaditana

Class: Cofactor biosynthesis. Proteins placed by automatic annotation (unreviewed entries).

Member: 2-methoxy-6-polyprenyl-1,4-benzoquinol methylase (EC 2.1.1.201). Genes: Naga_100741g3 (W7TL04)
  a 2-methoxy-6-(all-trans-polyprenyl)benzene-1,4-diol + S-adenosyl-L-methionine = a 5-methoxy-2-methyl-3-(all-trans-polyprenyl)benzene-1,4-diol + S-adenosyl-L-homocysteine + H(+) [RHEA:28286]
Member: 4-hydroxybenzoate polyprenyltransferase (EC 2.5.1.39). Genes: Naga_100123g4 (W7TWG2)
  an all-trans-polyprenyl diphosphate + 4-hydroxybenzoate = a 4-hydroxy-3-(all-trans-polyprenyl)benzoate + diphosphate [RHEA:44504]
Member: 4-hydroxy-3-methoxy-5-polyprenylbenzoate decarboxylase (EC 4.1.1.130). Genes: Naga_100444g2 (W7U2W9)
  a 4-hydroxy-3-methoxy-5-(all-trans-polyprenyl)benzoate + H(+) = a 2-methoxy-6-(all-trans-polyprenyl)phenol + CO2 [RHEA:81179]
Other members. Genes: Naga_100008g31 (W7U596)
